Pantothenate and CoA biosynthesis - Neorickettsia findlayensis
KEGG pathway nef00770
Organism: Neorickettsia findlayensis (Prokaryotes > Bacteria > Alphaproteobacteria > Neorickettsia)
Projected from a reference pathway through KEGG orthologs, so not all of it need apply to this organism.
Class: Metabolism > Metabolism of cofactors and vitamins

Reactions
- Pantetheine 4'-phosphate <=> Dephospho-CoA. ATP + Pantetheine 4'-phosphate <=> Diphosphate + Dephospho-CoA (R03035, EC 2.7.7.3). Catalysed by pantetheine-phosphate adenylyltransferase: coaD (GP480_03950).
- Dephospho-CoA => CoA. ATP + Dephospho-CoA <=> ADP + CoA (R00130, EC 2.7.1.24). Catalysed by dephospho-CoA kinase: coaE (GP480_01250).
- CoA + Apo-[acyl-carrier protein] => Acyl-carrier protein + Adenosine 3',5'-bisphosphate. CoA + Apo-[acyl-carrier protein] <=> Adenosine 3',5'-bisphosphate + Acyl-carrier protein (R01625, EC 2.7.8.7). Catalysed by holo-[acyl-carrier protein] synthase: acpS (GP480_03910).
